Pathway: Tyrosine metabolism - Aeromonas sanarellii
KEGG pathway asaa00350
Organism: Aeromonas sanarellii (Prokaryotes > Bacteria > other Gammaproteobacteria > Aeromonas)
Projected from a reference pathway through KEGG orthologs, so not all of it need apply to this organism.
Class: Metabolism > Amino acid metabolism

Tyrosine degradation, tyrosine => homogentisate (module M00044, partly present)
1) L-Tyrosine <=> 3-(4-Hydroxyphenyl)pyruvate. L-Tyrosine + 2-Oxoglutarate <=> 3-(4-Hydroxyphenyl)pyruvate + L-Glutamate (R00734, EC 2.6.1.1, 2.6.1.57, 2.6.1.9). Catalysed by aspartate aminotransferase: KXJ75_15235; histidinol-phosphate aminotransferase: hisC (KXJ75_11660); aromatic-amino-acid transaminase: KXJ75_20290.
2) 3-(4-Hydroxyphenyl)pyruvate => Homogentisate. 3-(4-Hydroxyphenyl)pyruvate + Oxygen <=> Homogentisate + CO2 (R02521, EC 1.13.11.27). Catalysed by 4-hydroxyphenylpyruvate dioxygenase: hppD (KXJ75_14465).
3) Homogentisate => 4-Maleylacetoacetate. Reaction R02519. No gene is listed for this step.
4) 4-Maleylacetoacetate <=> 4-Fumarylacetoacetate (R03181, EC 5.2.1.2). Catalysed by maleylacetoacetate isomerase: maiA (KXJ75_14450).
5) 4-Fumarylacetoacetate => Acetoacetate + Fumarate. Acetoacetate + Fumarate <=> 4-Fumarylacetoacetate + H2O (R01364, EC 3.7.1.2). Catalysed by fumarylacetoacetate (FAA) hydrolase: KXJ75_14455.

Further reactions
- Succinate semialdehyde => Succinate. Succinate semialdehyde + NAD+ + H2O <=> Succinate + NADH + H+ (R00713, EC 1.2.1.16). Catalysed by succinate-semialdehyde dehydrogenase / glutarate-semialdehyde dehydrogenase: KXJ75_17000.
- Succinate semialdehyde => Succinate. Succinate semialdehyde + NADP+ + H2O <=> Succinate + NADPH + H+ (R00714, EC 1.2.1.16, 1.2.1.79). Catalysed by succinate-semialdehyde dehydrogenase / glutarate-semialdehyde dehydrogenase: KXJ75_17000.
- 3,4-Dihydroxyphenylethyleneglycol <=> 3,4-Dihydroxymandelaldehyde. 3,4-Dihydroxyphenylethyleneglycol + NAD+ <=> 3,4-Dihydroxymandelaldehyde + NADH + H+ (R04880, EC 1.1.1.1). Catalysed by S-(hydroxymethyl)glutathione dehydrogenase / alcohol dehydrogenase: KXJ75_00780; acetaldehyde dehydrogenase / alcohol dehydrogenase: adhE (KXJ75_09270).
